glycine betaine biosynthesis III (plants)

Organism: Musa balbisiana
Source: MbalbisianaCyc enzyme list, placed on PMN pathways by enzyme name (computationally predicted pathway/genome database)

Identifier: PWY1F-353
Synonyms: glycine betaine biosynthesis
Pathway class: Betaine Biosynthesis
Linked pathways: choline -> choline biosynthesis I
Evidence in the reference record: computational

Summary (from the reference record of this pathway):
General background Glycine betaine (N,N,N-trimethylglycine) is a very efficient osmolyte found in a wide range of bacteria and plants, where it is accumulated at high cytoplasmic concentrations in response to osmotic stress, to act as an osmoprotectant. In addition to its osmoprotectant activity, glycine betaine is also a potent protectant against mutagenic compounds [PMID 12730887, 15802867] and radiation-induced damage [PMID 12841603]. Glycine betaine can either be taken up directly from the environment, or synthesized. A common biosynthesis pathway for glycine betaine is from choline, utilizing a two-step pathway with betaine aldehyde as intermediate. This pathway is conserved in bacteria and plants, but shows divergence in the enzymes involved. Gram-negative bacteria, Gram-positive bacteria and higher plants all use a betaine aldehyde dehydrogenase (EC 1.2.1.8) to catalyze the conversion of betaine aldehyde to glycine betaine. The choline-to-betaine aldehyde reaction, however, is divergent: Gram-negative bacteria such as E. coli, Pseudomonas aeruginosa, and Synorhizobium meliloti utilize a choline dehydrogenase (EC 1.1.99.1) (see glycine betaine biosynthesis I (Gram-negative bacteria)), Gram-positive bacteria, such as Bacillus subtilis, use an alcohol dehydrogenase (EC 1.1.1.1) (see glycine betaine biosynthesis II (Gram-positive bacteria)), while high plants use a choline monooxygenase (EC 1.14.15.7) (this pathway). Certain Gram-positive bacteria, such as Arthrobacter pascens and Arthrobacter globiformis, as well as the fungus Cylindrocarpon didymun, use yet another enzyme to catalyze this conversion: they use a soluble choline oxidase that catalyzes both steps (see choline degradation II). There exists at least one more variation for the synthesis of glycine betaine, which is found in several halotolerant bacteria. The pathway was found in Halorhodospira halochloris (previously known as Ectothiorhodospira halochloris) and several other organisms, which synthesize glycine betaine from glycine through a series of methylation reactions [PMID 10896953] (see glycine betaine biosynthesis IV (from glycine)). However, since methylation reactions are among the most energy-consuming processes in nature (the regeneration of one active methyl group of S-adenosylmethionine costs the cell 12 ATP equivalents), it is not surprising that this pathway is less common. About this pathway Glycine betain biosynthesis in plants differs from that in bacteria and animal. Plants convert choline to betaine aldehyde by the activity of choline monooxygenase, a Rieske type iron-sulfur-containing enzyme, whereas bacteria and animals catalyze this reaction utilizing either choline dehydrogenase or choline oxidase. The two enzymes of this pathway have been characterized in plants including spinach and sugar beet. Arabidopsis is generally considered a non-glycine betaine accumulating plant [PMID 12192001], yet data suggests the endogenous glycine betaine level can be induced by cold acclimation and water stress [PMID 11378169].

Reaction steps:
1. choline + dioxygen + 2 reduced ferredoxin [iron-sulfur] cluster + 2 H+ => betaine aldehyde hydrate + H2O + 2 oxidized ferredoxin [iron-sulfur] cluster (EC 1.14.15.7; RXN1F-357)
   enzyme: choline monooxygenase, encoded by ITC1587_BCHR7_G20762
2. betaine aldehyde hydrate <=> betaine aldehyde + H2O (RXN-6268; spontaneous)
3. betaine aldehyde + NAD+ + H2O => 2 H+ + glycine betaine + NADH (EC 1.2.1.8; BADH-RXN)
   enzyme: betaine aldehyde dehydrogenase, encoded by ITC1587_BCHR9_G26429

Genes (2): ITC1587_BCHR7_G20762, ITC1587_BCHR9_G26429
